Vancomycin biosynthesis in Umezawaea tangerina

Class: Antibiotic biosynthesis. Proteins placed by automatic annotation (unreviewed entries).

Other members. Genes: CLV43_12194 (A0A2T0SGG5), CLV43_108273 (A0A2T0SZT6)
